# Valine, leucine and isoleucine biosynthesis - Starkeya sp. ORNL1
KEGG pathway star00290
Organism: Starkeya sp. ORNL1 (Prokaryotes > Bacteria > Alphaproteobacteria > Starkeya)
Projected from a reference pathway through KEGG orthologs, so not all of it need apply to this organism.
Class: Metabolism > Amino acid metabolism

Valine/isoleucine biosynthesis, pyruvate => valine / 2-oxobutanoate => isoleucine (module M00019, complete in this genome)
Step 1: Pyruvate => (S)-2-Acetolactate. (S)-2-Acetolactate + CO2 <=> 2 Pyruvate (R00226, EC 2.2.1.6). Catalysed by acetolactate synthase I/II/III large subunit: G3545_14645, G3545_28680, G3545_09065, G3545_12080, G3545_12590; acetolactate synthase I/III small subunit: ilvN (G3545_12075).
Step 2: (S)-2-Acetolactate <=> 3-Hydroxy-3-methyl-2-oxobutanoic acid (R05071, EC 1.1.1.86). Catalysed by ketol-acid reductoisomerase: ilvC (G3545_12070).
Step 3: 3-Hydroxy-3-methyl-2-oxobutanoic acid <=> (R)-2,3-Dihydroxy-3-methylbutanoate. (R)-2,3-Dihydroxy-3-methylbutanoate + NADP+ <=> 3-Hydroxy-3-methyl-2-oxobutanoic acid + NADPH + H+ (R04440, EC 1.1.1.86). Catalysed by ketol-acid reductoisomerase: ilvC.
- Alternative to steps 2-3: (S)-2-Acetolactate => (R)-2,3-Dihydroxy-3-methylbutanoate. (R)-2,3-Dihydroxy-3-methylbutanoate + NADP+ <=> (S)-2-Acetolactate + NADPH + H+ (R04439, EC 1.1.1.86). Catalysed by ketol-acid reductoisomerase: ilvC.
Step 4: (R)-2,3-Dihydroxy-3-methylbutanoate => 3-Methyl-2-oxobutanoic acid. (R)-2,3-Dihydroxy-3-methylbutanoate <=> 3-Methyl-2-oxobutanoic acid + H2O (R04441, EC 4.2.1.9). Catalysed by dihydroxy-acid dehydratase: ilvD (G3545_28690), ilvD (G3545_02000).
Step 5: 3-Methyl-2-oxobutanoic acid => L-Valine. L-Valine + 2-Oxoglutarate <=> 3-Methyl-2-oxobutanoic acid + L-Glutamate (R01214, EC 2.6.1.42). Catalysed by branched-chain amino acid aminotransferase: G3545_14965, G3545_23345, G3545_28220, G3545_00345, G3545_10150.
Step 6: New starting compound: 2-Oxobutanoate => (S)-2-Aceto-2-hydroxybutanoate. Pyruvate + 2-Oxobutanoate <=> (S)-2-Aceto-2-hydroxybutanoate + CO2 (R08648, EC 2.2.1.6). Catalysed by acetolactate synthase I/II/III large subunit: G3545_14645, G3545_28680, G3545_09065, G3545_12080, G3545_12590; acetolactate synthase I/III small subunit: ilvN.
Step 7: (S)-2-Aceto-2-hydroxybutanoate <=> (R)-3-Hydroxy-3-methyl-2-oxopentanoate (R05069, EC 1.1.1.86). Catalysed by ketol-acid reductoisomerase: ilvC.
Step 8: (R)-3-Hydroxy-3-methyl-2-oxopentanoate <=> (R)-2,3-Dihydroxy-3-methylpentanoate. (R)-2,3-Dihydroxy-3-methylpentanoate + NADP+ <=> (R)-3-Hydroxy-3-methyl-2-oxopentanoate + NADPH + H+ (R05068, EC 1.1.1.86). Catalysed by ketol-acid reductoisomerase: ilvC.
Step 9: (R)-2,3-Dihydroxy-3-methylpentanoate => (S)-3-Methyl-2-oxopentanoic acid. (R)-2,3-Dihydroxy-3-methylpentanoate <=> (S)-3-Methyl-2-oxopentanoic acid + H2O (R05070, EC 4.2.1.9). Catalysed by dihydroxy-acid dehydratase: ilvD.
Step 10: (S)-3-Methyl-2-oxopentanoic acid => L-Isoleucine. L-Isoleucine + 2-Oxoglutarate <=> (S)-3-Methyl-2-oxopentanoic acid + L-Glutamate (R02199, EC 2.6.1.42). Catalysed by branched-chain amino acid aminotransferase: G3545_14965, G3545_23345, G3545_28220, G3545_00345, G3545_10150.

Leucine biosynthesis, 2-oxoisovalerate => 2-oxoisocaproate (module M00432, complete in this genome)
Step 1: 3-Methyl-2-oxobutanoic acid + Acetyl-CoA => alpha-Isopropylmalate. alpha-Isopropylmalate + CoA <=> Acetyl-CoA + 3-Methyl-2-oxobutanoic acid + H2O (R01213, EC 2.3.3.13). Catalysed by 2-isopropylmalate synthase: G3545_00335, G3545_08175.
Step 2: alpha-Isopropylmalate <=> (2R,3S)-3-Isopropylmalate. alpha-Isopropylmalate <=> 2-Isopropylmaleate + H2O (R03968, EC 4.2.1.33). Catalysed by 3-isopropylmalate/(R)-2-methylmalate dehydratase large subunit: leuC (G3545_22085), leuC (G3545_25405); 3-isopropylmalate/(R)-2-methylmalate dehydratase small subunit: leuD (G3545_22090), leuD (G3545_25435). Then: (2R,3S)-3-Isopropylmalate <=> 2-Isopropylmaleate + H2O (R04001, EC 4.2.1.33). Catalysed by 3-isopropylmalate/(R)-2-methylmalate dehydratase large subunit: leuC; 3-isopropylmalate/(R)-2-methylmalate dehydratase small subunit: leuD.
Step 3: (2R,3S)-3-Isopropylmalate => 4-Methyl-2-oxopentanoate. (2R,3S)-3-Isopropylmalate + NAD+ <=> (2S)-2-Isopropyl-3-oxosuccinate + NADH + H+ (R04426, EC 1.1.1.85). Catalysed by 3-isopropylmalate dehydrogenase: leuB (G3545_25485), leuB (G3545_28660), G3545_19260. Then: 4-Methyl-2-oxopentanoate + CO2 <=> (2S)-2-Isopropyl-3-oxosuccinate (R01652). Non-enzymatic.

Isoleucine biosynthesis, pyruvate => 2-oxobutanoate (module M00535, partly present)
Step 1: Pyruvate => (R)-2-Methylmalate. Reaction R07399. No gene is listed for this step.
Step 2: (R)-2-Methylmalate => 2-Methylmaleate. (R)-2-Methylmalate <=> 2-Methylmaleate + H2O (R03896, EC 4.2.1.35). Catalysed by 3-isopropylmalate/(R)-2-methylmalate dehydratase large subunit: leuC; 3-isopropylmalate/(R)-2-methylmalate dehydratase small subunit: leuD.
Step 3: 2-Methylmaleate => D-erythro-3-Methylmalate. 2-Methylmaleate + H2O <=> D-erythro-3-Methylmalate (R03898, EC 4.2.1.35). Catalysed by 3-isopropylmalate/(R)-2-methylmalate dehydratase large subunit: leuC; 3-isopropylmalate/(R)-2-methylmalate dehydratase small subunit: leuD.
Step 4: D-erythro-3-Methylmalate => 2-Oxobutanoate. 2-Oxobutanoate + CO2 + NADH + H+ <=> D-erythro-3-Methylmalate + NAD+ (R00994, EC 1.1.1.85). Catalysed by 3-isopropylmalate dehydrogenase: leuB, G3545_19260.

Further reactions
- L-Threonine => 2-Oxobutanoate. L-Threonine <=> 2-Oxobutanoate + Ammonia (R00996, EC 4.3.1.19). Catalysed by threonine dehydratase: G3545_00480, G3545_02785.
- L-Leucine <=> 4-Methyl-2-oxopentanoate. L-Leucine + 2-Oxoglutarate <=> 4-Methyl-2-oxopentanoate + L-Glutamate (R01090, EC 2.6.1.42). Catalysed by branched-chain amino acid aminotransferase: G3545_14965, G3545_23345, G3545_28220, G3545_00345, G3545_10150.

Modules complete in this genome
- Valine/isoleucine biosynthesis, pyruvate => valine / 2-oxobutanoate => isoleucine (M00019)
- Isoleucine biosynthesis, threonine => 2-oxobutanoate => isoleucine (M00570)
- Leucine biosynthesis, 2-oxoisovalerate => 2-oxoisocaproate (M00432)
